L-phenylalanine biosynthesis in Allofranklinella schreckenbergeri

Class: Amino-acid biosynthesis. Proteins placed by automatic annotation (unreviewed entries).

Sub-pathway: phenylpyruvate from prephenate
Step 1 of 1: prephenate dehydratase (EC 4.2.1.51); chorismate mutase (EC 5.4.99.5). Genes: pheA (EBQ25_00040, A0A3M6QJH0)
  prephenate + H(+) = 3-phenylpyruvate + CO2 + H2O [RHEA:21648]
  chorismate = prephenate [RHEA:13897]
